Glycerophospholipid metabolism in Vibrio natriegens NBRC 15636 = ATCC 14048 = DSM 759 (part 2 of 2)
Subsystem of model_violacein_o2 (27410/group-assignment-2021-group_1_vibrio_natriegens_2021), a genome-scale metabolic model of Vibrio natriegens NBRC 15636 = ATCC 14048 = DSM 759. It holds 178 reactions and 22 genes.
The model file names no subsystems; reactions are grouped by the subsystem or pathway that their identifiers have in BiGG, VMH, KEGG or MetaCyc, so a group may be only a fragment of its pathway.

92. Aldose reductase (acetol) (ALR4x)
   Acetol + H+ + NADH => (R)-Propane-1,2-diol + NAD+  (cytosol)

93. Glycerophosphodiester phosphodiesterase (Glycerophosphocholine) (GPDDA1), EC 3.1.4.46
   Sn-Glycero-3-phosphocholine + H2O => Choline + Glycerol 3-phosphate + H+  (cytosol)
   Genes: WP_020334316.1 or WP_024373029.1

94. Glycerol-3-phosphate acyltransferase (C12:0) (G3PAT120), EC 2.3.1.15
   Dodecanoyl-ACP (n-C12:0ACP) + Glycerol 3-phosphate => 1-dodecanoyl-sn-glycerol 3-phosphate + Acyl carrier protein  (cytosol)
   Genes: WP_004406112.1 or WP_020334036.1 or (WP_004406112.1 and WP_020334036.1)

95. Glycerol-3-phosphate acyltransferase (C14:0) (G3PAT140), EC 2.3.1.15
   Glycerol 3-phosphate + Myristoyl-ACP (n-C14:0ACP) => 1-tetradecanoyl-sn-glycerol 3-phosphate + Acyl carrier protein  (cytosol)
   Genes: WP_004406112.1 or WP_020334036.1 or (WP_004406112.1 and WP_020334036.1)

96. Glycerol-3-phosphate acyltransferase (C14:1) (G3PAT141), EC 2.3.1.15
   Glycerol 3-phosphate + Cis-tetradec-7-enoyl-[acyl-carrier protein] (n-C14:1) => 1-tetradec-7-enoyl-sn-glycerol 3-phosphate + Acyl carrier protein  (cytosol)
   Genes: WP_004406112.1 or WP_020334036.1 or (WP_004406112.1 and WP_020334036.1)

97. Glycerol-3-phosphate acyltransferase (C16:0) (G3PAT160), EC 2.3.1.15
   Glycerol 3-phosphate + Palmitoyl-ACP (n-C16:0ACP) => 1-hexadecanoyl-sn-glycerol 3-phosphate + Acyl carrier protein  (cytosol)
   Genes: WP_004406112.1 or WP_020334036.1 or (WP_004406112.1 and WP_020334036.1)

98. Glycerol-3-phosphate acyltransferase (C16:1) (G3PAT161), EC 2.3.1.15
   Glycerol 3-phosphate + Cis-hexadec-9-enoyl-[acyl-carrier protein] (n-C16:1) => 1-hexadec-9-enoyl-sn-glycerol 3-phosphate + Acyl carrier protein  (cytosol)
   Genes: WP_004406112.1 or WP_020334036.1 or (WP_004406112.1 and WP_020334036.1)

99. Glycerol-3-phosphate acyltransferase (C18:0) (G3PAT180), EC 2.3.1.15
   Glycerol 3-phosphate + Octadecanoyl-ACP (n-C18:0ACP) => 1-octadecanoyl-sn-glycerol 3-phosphate + Acyl carrier protein  (cytosol)
   Genes: WP_004406112.1 or WP_020334036.1 or (WP_004406112.1 and WP_020334036.1)

100. Glycerol-3-phosphate acyltransferase (C18:1) (G3PAT181), EC 2.3.1.15
   Glycerol 3-phosphate + Cis-octadec-11-enoyl-[acyl-carrier protein] (n-C18:1) => 1-octadec-11-enoyl-sn-glycerol 3-phosphate + Acyl carrier protein  (cytosol)
   Genes: WP_004406112.1 or WP_020334036.1 or (WP_004406112.1 and WP_020334036.1)

101. Glycerol-3-phosphate dehydrogenase (NAD) (G3PD1), EC 1.1.1.94
   Glycerol 3-phosphate + NAD+ <=> Dihydroxyacetone phosphate + H+ + NADH  (cytosol)
   Genes: WP_014233865.1

102. Glycerol-3-phosphate dehydrogenase (NADP) (G3PD2_1), EC 1.1.1.94
   Dihydroxyacetone phosphate + H+ + NADPH => Glycerol 3-phosphate + NADP+  (cytosol)
   Genes: WP_020336194.1

103. Glycerophosphodiester phosphodiesterase (Glycerophosphocholine) (GPDDA1pp), EC 3.1.4.46
   Sn-Glycero-3-phosphocholine + H2O => Choline + Glycerol 3-phosphate + H+  (periplasm)
   Genes: WP_020334316.1

104. Glycerophosphodiester phosphodiesterase (Glycerophosphoserine) (GPDDA3), EC 3.1.4.46
   Glycerophosphoserine + H2O => Glycerol 3-phosphate + H+ + L-Serine  (cytosol)
   Genes: WP_020334316.1 or WP_024373029.1

105. Glycerophosphodiester phosphodiesterase (Glycerophosphoserine) (GPDDA3pp), EC 3.1.4.46
   Glycerophosphoserine + H2O => Glycerol 3-phosphate + H+ + L-Serine  (periplasm)
   Genes: WP_020334316.1

106. Glycerophosphodiester phosphodiesterase (Glycerophosphoglycerol) (GPDDA4pp), EC 3.1.4.46
   Glycerophosphoglycerol + H2O => Glycerol + Glycerol 3-phosphate + H+  (periplasm)
   Genes: WP_020334316.1

107. Cardiolipin synthase (periplasmic, n-C12:0) (CLPNS120pp)
   2 Phosphatidylglycerol (didodecanoyl, n-C12:0) <=> Cardiolipin (tetradodecanoyl, n-C12:0) + Glycerol  (periplasm)
   Genes: WP_014231527.1 or WP_014233632.1

108. Cardiolipin hydrolase (periplasm, n-C12:0) (CLPNH120pp)
   Cardiolipin (tetradodecanoyl, n-C12:0) + H2O => H+ + 1,2-didodecanoyl-sn-glycerol 3-phosphate + Phosphatidylglycerol (didodecanoyl, n-C12:0)  (periplasm)

109. Phospholipase A2 (phosphatidate, n-C12:0) (periplasm) (PLIPA2A120pp), EC 3.1.1.4
   H2O + 1,2-didodecanoyl-sn-glycerol 3-phosphate => 1-dodecanoyl-sn-glycerol 3-phosphate + Dodecanoate (n-C12:0) + H+  (periplasm)

110. Lysophospholipase L1 (2-acylglycerophosphotidate, n-C12:0) (periplasm) (LPLIPAL1A120pp), EC 3.1.1.5
   1-dodecanoyl-sn-glycerol 3-phosphate + H2O => Dodecanoate (n-C12:0) + Glycerol 3-phosphate + H+  (periplasm)
   Genes: WP_014234243.1

111. Phospholipase A1 (phosphatidylglycerol, n-C12:0) (periplasm) (PLIPA1G120pp)
   H2O + Phosphatidylglycerol (didodecanoyl, n-C12:0) => 2-Acyl-sn-glycero-3-phosphoglycerol (n-C12:0) + Dodecanoate (n-C12:0) + H+  (periplasm)

112. Cardiolipin synthase (periplasmic, n-C14:0) (CLPNS140pp)
   2 Phosphatidylglycerol (ditetradecanoyl, n-C14:0) <=> Cardiolipin (tetratetradecanoyl, n-C14:0) + Glycerol  (periplasm)
   Genes: WP_014231527.1 or WP_014233632.1

113. Cardiolipin hydrolase (periplasm, n-C14:0) (CLPNH140pp)
   Cardiolipin (tetratetradecanoyl, n-C14:0) + H2O => H+ + 1,2-ditetradecanoyl-sn-glycerol 3-phosphate + Phosphatidylglycerol (ditetradecanoyl, n-C14:0)  (periplasm)

114. Phospholipase A2 (phosphatidate, n-C14:0) (periplasm) (PLIPA2A140pp), EC 3.1.1.4
   H2O + 1,2-ditetradecanoyl-sn-glycerol 3-phosphate => 1-tetradecanoyl-sn-glycerol 3-phosphate + H+ + Tetradecanoate (n-C14:0)  (periplasm)

115. Lysophospholipase L1 (2-acylglycerophosphotidate, n-C14:0) (periplasm) (LPLIPAL1A140pp), EC 3.1.1.5
   1-tetradecanoyl-sn-glycerol 3-phosphate + H2O => Glycerol 3-phosphate + H+ + Tetradecanoate (n-C14:0)  (periplasm)
   Genes: WP_014234243.1

116. Phospholipase A1 (phosphatidylglycerol, n-C14:0) (periplasm) (PLIPA1G140pp)
   H2O + Phosphatidylglycerol (ditetradecanoyl, n-C14:0) => 2-Acyl-sn-glycero-3-phosphoglycerol (n-C14:0) + H+ + Tetradecanoate (n-C14:0)  (periplasm)

117. Cardiolipin synthase (periplasmic, n-C14:1) (CLPNS141pp)
   2 Phosphatidylglycerol (ditetradec-7-enoyl, n-C14:1) <=> Cardiolipin (tetratetradec-7-enoyl, n-C14:1) + Glycerol  (periplasm)
   Genes: WP_014231527.1 or WP_014233632.1

118. Cardiolipin hydrolase (periplasm, n-C14:1) (CLPNH141pp)
   Cardiolipin (tetratetradec-7-enoyl, n-C14:1) + H2O => H+ + 1,2-ditetradec-7-enoyl-sn-glycerol 3-phosphate + Phosphatidylglycerol (ditetradec-7-enoyl, n-C14:1)  (periplasm)

119. Phospholipase A2 (phosphatidate, n-C14:1) (periplasm) (PLIPA2A141pp), EC 3.1.1.4
   H2O + 1,2-ditetradec-7-enoyl-sn-glycerol 3-phosphate => 1-tetradec-7-enoyl-sn-glycerol 3-phosphate + H+ + Tetradecenoate (n-C14:1)  (periplasm)

120. Lysophospholipase L1 (2-acylglycerophosphotidate, n-C14:1) (periplasm) (LPLIPAL1A141pp), EC 3.1.1.5
   1-tetradec-7-enoyl-sn-glycerol 3-phosphate + H2O => Glycerol 3-phosphate + H+ + Tetradecenoate (n-C14:1)  (periplasm)
   Genes: WP_014234243.1

121. Phospholipase A1 (phosphatidylglycerol, n-C14:1) (periplasm) (PLIPA1G141pp)
   H2O + Phosphatidylglycerol (ditetradec-7-enoyl, n-C14:1) => 2-Acyl-sn-glycero-3-phosphoglycerol (n-C14:1) + H+ + Tetradecenoate (n-C14:1)  (periplasm)

122. Cardiolipin synthase (periplasmic, n-C16:0) (CLPNS160pp)
   2 Phosphatidylglycerol (dihexadecanoyl, n-C16:0) <=> Cardiolipin (tetrahexadecanoyl, n-C16:0) + Glycerol  (periplasm)
   Genes: WP_014231527.1 or WP_014233632.1

123. Cardiolipin hydrolase (periplasm, n-C16:0) (CLPNH160pp)
   Cardiolipin (tetrahexadecanoyl, n-C16:0) + H2O => H+ + 1,2-dihexadecanoyl-sn-glycerol 3-phosphate + Phosphatidylglycerol (dihexadecanoyl, n-C16:0)  (periplasm)

124. Phospholipase A2 (phosphatidate, n-C16:0) (periplasm) (PLIPA2A160pp), EC 3.1.1.4
   H2O + 1,2-dihexadecanoyl-sn-glycerol 3-phosphate => 1-hexadecanoyl-sn-glycerol 3-phosphate + H+ + Hexadecanoate (n-C16:0)  (periplasm)

125. Lysophospholipase L1 (2-acylglycerophosphotidate, n-C16:0) (periplasm) (LPLIPAL1A160pp), EC 3.1.1.5
   1-hexadecanoyl-sn-glycerol 3-phosphate + H2O => Glycerol 3-phosphate + H+ + Hexadecanoate (n-C16:0)  (periplasm)
   Genes: WP_014234243.1

126. Phospholipase A1 (phosphatidylglycerol, n-C16:0) (periplasm) (PLIPA1G160pp)
   H2O + Phosphatidylglycerol (dihexadecanoyl, n-C16:0) => 2-Acyl-sn-glycero-3-phosphoglycerol (n-C16:0) + H+ + Hexadecanoate (n-C16:0)  (periplasm)

127. Cardiolipin synthase (periplasmic, n-C16:1) (CLPNS161pp)
   2 Phosphatidylglycerol (dihexadec-9-enoyl, n-C16:1) <=> Cardiolipin (tetrahexadec-9-enoyl, n-C16:1) + Glycerol  (periplasm)
   Genes: WP_014231527.1 or WP_014233632.1

128. Cardiolipin hydrolase (periplasm, n-C16:1) (CLPNH161pp)
   Cardiolipin (tetrahexadec-9-enoyl, n-C16:1) + H2O => H+ + 1,2-dihexadec-9-enoyl-sn-glycerol 3-phosphate + Phosphatidylglycerol (dihexadec-9-enoyl, n-C16:1)  (periplasm)

129. Phosphatidate phosphatase (periplasmic, n-C16:1) (PAPA161pp)
   H2O + 1,2-dihexadec-9-enoyl-sn-glycerol 3-phosphate => 1,2-Diacyl-sn-glycerol (dihexadec-9-enoyl, n-C16:1) + Phosphate  (periplasm)
   Genes: WP_024372613.1

130. Phospholipase A2 (phosphatidate, n-C16:1) (periplasm) (PLIPA2A161pp)
   H2O + 1,2-dihexadec-9-enoyl-sn-glycerol 3-phosphate => 1-hexadec-9-enoyl-sn-glycerol 3-phosphate + H+ + Hexadecenoate (n-C16:1)  (periplasm)

131. Lysophospholipase L1 (2-acylglycerophosphotidate, n-C16:1) (periplasm) (LPLIPAL1A161pp)
   1-hexadec-9-enoyl-sn-glycerol 3-phosphate + H2O => Glycerol 3-phosphate + H+ + Hexadecenoate (n-C16:1)  (periplasm)
   Genes: WP_014234243.1

132. Phospholipase A1 (phosphatidylglycerol, n-C16:1) (periplasm) (PLIPA1G161pp)
   H2O + Phosphatidylglycerol (dihexadec-9-enoyl, n-C16:1) => 2-Acyl-sn-glycero-3-phosphoglycerol (n-C16:1) + H+ + Hexadecenoate (n-C16:1)  (periplasm)

133. Cardiolipin synthase (periplasmic, n-C18:0) (CLPNS180pp)
   2 Phosphatidylglycerol (dioctadecanoyl, n-C18:0) <=> Cardiolipin (tetraoctadecanoyl, n-C18:0) + Glycerol  (periplasm)
   Genes: WP_014231527.1 or WP_014233632.1

134. Cardiolipin hydrolase (periplasm, n-C18:0) (CLPNH180pp)
   Cardiolipin (tetraoctadecanoyl, n-C18:0) + H2O => H+ + 1,2-dioctadecanoyl-sn-glycerol 3-phosphate + Phosphatidylglycerol (dioctadecanoyl, n-C18:0)  (periplasm)

135. Phospholipase A2 (phosphatidate, n-C18:0) (periplasm) (PLIPA2A180pp), EC 3.1.1.4
   H2O + 1,2-dioctadecanoyl-sn-glycerol 3-phosphate => 1-octadecanoyl-sn-glycerol 3-phosphate + H+ + Octadecanoate (n-C18:0)  (periplasm)

136. Lysophospholipase L1 (2-acylglycerophosphotidate, n-C18:0) (periplasm) (LPLIPAL1A180pp), EC 3.1.1.5
   1-octadecanoyl-sn-glycerol 3-phosphate + H2O => Glycerol 3-phosphate + H+ + Octadecanoate (n-C18:0)  (periplasm)
   Genes: WP_014234243.1

137. Phospholipase A1 (phosphatidylglycerol, n-C18:0) (periplasm) (PLIPA1G180pp)
   H2O + Phosphatidylglycerol (dioctadecanoyl, n-C18:0) => 2-Acyl-sn-glycero-3-phosphoglycerol (n-C18:0) + H+ + Octadecanoate (n-C18:0)  (periplasm)

138. Cardiolipin synthase (periplasmic, n-C18:1) (CLPNS181pp)
   2 Phosphatidylglycerol (dioctadec-11-enoyl, n-C18:1) <=> Cardiolipin (tetraoctadec-11-enoyl, n-C18:1) + Glycerol  (periplasm)
   Genes: WP_014231527.1 or WP_014233632.1

139. Cardiolipin hydrolase (periplasm, n-C18:1) (CLPNH181pp)
   Cardiolipin (tetraoctadec-11-enoyl, n-C18:1) + H2O => H+ + 1,2-dioctadec-11-enoyl-sn-glycerol 3-phosphate + Phosphatidylglycerol (dioctadec-11-enoyl, n-C18:1)  (periplasm)

140. Phosphatidate phosphatase (periplasmic, n-C18:1) (PAPA181pp)
   H2O + 1,2-dioctadec-11-enoyl-sn-glycerol 3-phosphate => 1,2-Diacyl-sn-glycerol (dioctadec-11-enoyl, n-C18:1) + Phosphate  (periplasm)
   Genes: WP_024372613.1

141. Phospholipase A2 (phosphatidate, n-C18:1) (periplasm) (PLIPA2A181pp)
   H2O + 1,2-dioctadec-11-enoyl-sn-glycerol 3-phosphate => 1-octadec-11-enoyl-sn-glycerol 3-phosphate + H+ + Octadecenoate (n-C18:1)  (periplasm)

142. Lysophospholipase L1 (2-acylglycerophosphotidate, n-C18:1) (periplasm) (LPLIPAL1A181pp)
   1-octadec-11-enoyl-sn-glycerol 3-phosphate + H2O => Glycerol 3-phosphate + H+ + Octadecenoate (n-C18:1)  (periplasm)
   Genes: WP_014234243.1

143. Phospholipase A1 (phosphatidylglycerol, n-C18:1) (periplasm) (PLIPA1G181pp)
   H2O + Phosphatidylglycerol (dioctadec-11-enoyl, n-C18:1) => 2-Acyl-sn-glycero-3-phosphoglycerol (n-C18:1) + H+ + Octadecenoate (n-C18:1)  (periplasm)

144. Glycerophosphodiester phosphodiesterase (Glycerophosphoinositol) (GPDDA5), EC 3.1.4.44
   Sn-Glycero-3-phospho-1-inositol + H2O => Glycerol 3-phosphate + H+ + Myo-Inositol  (cytosol)
   Genes: WP_020334316.1 or WP_024373029.1

145. Glycerophosphodiester phosphodiesterase (Glycerophosphoinositol) (GPDDA5pp), EC 3.1.4.44
   Sn-Glycero-3-phospho-1-inositol + H2O => Glycerol 3-phosphate + H+ + Myo-Inositol  (periplasm)
   Genes: WP_020334316.1

146. Lysophospholipase L2 (2-acylglycerophosphoethanolamine, n-C12:0) (LPLIPAL2E120)
   2-Acyl-sn-glycero-3-phosphoethanolamine (n-C12:0) + H2O => Dodecanoate (n-C12:0) + Sn-Glycero-3-phosphoethanolamine + H+  (cytosol)
   Genes: WP_020334054.1

147. Glycerophosphodiester phosphodiesterase (Glycerophosphoethanolamine) (GPDDA2), EC 3.1.4.46
   Sn-Glycero-3-phosphoethanolamine + H2O => Ethanolamine + Glycerol 3-phosphate + H+  (cytosol)
   Genes: WP_020334316.1 or WP_024373029.1

148. Lysophospholipase L2 (2-acylglycerophosphoethanolamine, n-C14:0) (LPLIPAL2E140)
   2-Acyl-sn-glycero-3-phosphoethanolamine (n-C14:0) + H2O => Sn-Glycero-3-phosphoethanolamine + H+ + Tetradecanoate (n-C14:0)  (cytosol)
   Genes: WP_020334054.1

149. Lysophospholipase L2 (2-acylglycerophosphoethanolamine, n-C14:1) (LPLIPAL2E141)
   2-Acyl-sn-glycero-3-phosphoethanolamine (n-C14:1) + H2O => Sn-Glycero-3-phosphoethanolamine + H+ + Tetradecenoate (n-C14:1)  (cytosol)
   Genes: WP_020334054.1

150. Lysophospholipase L2 (2-acylglycerophosphoethanolamine, n-C16:0) (LPLIPAL2E160), EC 3.1.1.5
   2-Acyl-sn-glycero-3-phosphoethanolamine (n-C16:0) + H2O => Sn-Glycero-3-phosphoethanolamine + H+ + Hexadecanoate (n-C16:0)  (cytosol)
   Genes: WP_020334054.1

151. Lysophospholipase L2 (2-acylglycerophosphoethanolamine, n-C16:1) (LPLIPAL2E161)
   2-Acyl-sn-glycero-3-phosphoethanolamine (n-C16:1) + H2O => Sn-Glycero-3-phosphoethanolamine + H+ + Hexadecenoate (n-C16:1)  (cytosol)
   Genes: WP_020334054.1

152. Lysophospholipase L2 (2-acylglycerophosphoethanolamine, n-C18:0) (LPLIPAL2E180), EC 3.1.1.5
   2-Acyl-sn-glycero-3-phosphoethanolamine (n-C18:0) + H2O => Sn-Glycero-3-phosphoethanolamine + H+ + Octadecanoate (n-C18:0)  (cytosol)
   Genes: WP_020334054.1

153. Lysophospholipase L2 (2-acylglycerophosphoethanolamine, n-C18:1) (LPLIPAL2E181)
   2-Acyl-sn-glycero-3-phosphoethanolamine (n-C18:1) + H2O => Sn-Glycero-3-phosphoethanolamine + H+ + Octadecenoate (n-C18:1)  (cytosol)
   Genes: WP_020334054.1

154. Lysophospholipase L2 (2-acylglycerophosphoglycerol, n-C12:0) (LPLIPAL2G120)
   2-Acyl-sn-glycero-3-phosphoglycerol (n-C12:0) + H2O => Dodecanoate (n-C12:0) + Glycerophosphoglycerol + H+  (cytosol)
   Genes: WP_020334054.1

155. Glycerophosphodiester phosphodiesterase (Glycerophosphoglycerol) (GPDDA4), EC 3.1.4.46
   Glycerophosphoglycerol + H2O => Glycerol + Glycerol 3-phosphate + H+  (cytosol)
   Genes: WP_020334316.1 or WP_024373029.1

156. Lysophospholipase L2 (2-acylglycerophosphoglycerol, n-C14:0) (LPLIPAL2G140)
   2-Acyl-sn-glycero-3-phosphoglycerol (n-C14:0) + H2O => Glycerophosphoglycerol + H+ + Tetradecanoate (n-C14:0)  (cytosol)
   Genes: WP_020334054.1

157. Lysophospholipase L2 (2-acylglycerophosphoglycerol, n-C14:1) (LPLIPAL2G141)
   2-Acyl-sn-glycero-3-phosphoglycerol (n-C14:1) + H2O => Glycerophosphoglycerol + H+ + Tetradecenoate (n-C14:1)  (cytosol)
   Genes: WP_020334054.1

158. Lysophospholipase L2 (2-acylglycerophosphoglycerol, n-C16:0) (LPLIPAL2G160)
   2-Acyl-sn-glycero-3-phosphoglycerol (n-C16:0) + H2O => Glycerophosphoglycerol + H+ + Hexadecanoate (n-C16:0)  (cytosol)
   Genes: WP_020334054.1

159. Lysophospholipase L2 (2-acylglycerophosphoglycerol, n-C16:1) (LPLIPAL2G161)
   2-Acyl-sn-glycero-3-phosphoglycerol (n-C16:1) + H2O => Glycerophosphoglycerol + H+ + Hexadecenoate (n-C16:1)  (cytosol)
   Genes: WP_020334054.1

160. Lysophospholipase L2 (2-acylglycerophosphoglycerol, n-C18:0) (LPLIPAL2G180)
   2-Acyl-sn-glycero-3-phosphoglycerol (n-C18:0) + H2O => Glycerophosphoglycerol + H+ + Octadecanoate (n-C18:0)  (cytosol)
   Genes: WP_020334054.1

161. Lysophospholipase L2 (2-acylglycerophosphoglycerol, n-C18:1) (LPLIPAL2G181)
   2-Acyl-sn-glycero-3-phosphoglycerol (n-C18:1) + H2O => Glycerophosphoglycerol + H+ + Octadecenoate (n-C18:1)  (cytosol)
   Genes: WP_020334054.1

162. Phosphatidylglycerol phosphate phosphatase (periplasm, n-C14:0) (PGPP120pp), EC 3.1.3.27
   H2O + Phosphatidylglycerophosphate (didodecanoyl, n-C12:0) => Phosphatidylglycerol (didodecanoyl, n-C12:0) + Phosphate  (periplasm)
   Genes: WP_020333702.1 or WP_024372613.1

163. Phosphatidylglycerol phosphate phosphatase (periplasm, n-C14:0) (PGPP140pp)
   H2O + Phosphatidylglycerophosphate (ditetradecanoyl, n-C14:0) => Phosphatidylglycerol (ditetradecanoyl, n-C14:0) + Phosphate  (periplasm)
   Genes: WP_020333702.1 or WP_024372613.1

164. Phosphatidylglycerol phosphate phosphatase (periplasm, n-C14:1) (PGPP141pp)
   H2O + Phosphatidylglycerophosphate (ditetradec-7-enoyl, n-C14:1) => Phosphatidylglycerol (ditetradec-7-enoyl, n-C14:1) + Phosphate  (periplasm)
   Genes: WP_020333702.1 or WP_024372613.1

165. Phosphatidylglycerol phosphate phosphatase (periplasm, n-C16:0) (PGPP160pp), EC 3.1.3.27
   H2O + Phosphatidylglycerophosphate (dihexadecanoyl, n-C16:0) => Phosphatidylglycerol (dihexadecanoyl, n-C16:0) + Phosphate  (periplasm)
   Genes: WP_020333702.1 or WP_024372613.1

166. Phosphatidylglycerol phosphate phosphatase (periplasm, n-C16:1) (PGPP161pp), EC 3.1.3.27
   H2O + Phosphatidylglycerophosphate (dihexadec-9-enoyl, n-C16:1) => Phosphatidylglycerol (dihexadec-9-enoyl, n-C16:1) + Phosphate  (periplasm)
   Genes: WP_020333702.1 or WP_024372613.1

167. Phosphatidylglycerol phosphate phosphatase (periplasm, n-C18:0) (PGPP180pp), EC 3.1.3.27
   H2O + Phosphatidylglycerophosphate (dioctadecanoyl, n-C18:0) => Phosphatidylglycerol (dioctadecanoyl, n-C18:0) + Phosphate  (periplasm)
   Genes: WP_020333702.1 or WP_024372613.1

168. Phosphatidylglycerol phosphate phosphatase (periplasm, n-C18:1) (PGPP181pp), EC 3.1.3.27
   H2O + Phosphatidylglycerophosphate (dioctadec-11-enoyl, n-C18:1) => Phosphatidylglycerol (dioctadec-11-enoyl, n-C18:1) + Phosphate  (periplasm)
   Genes: WP_020333702.1 or WP_024372613.1

169. Phospholipase A1 (phosphatidylethanolamine, n-C12:0) (periplasm) (PLIPA1E120pp)
   H2O + Phosphatidylethanolamine (didodecanoyl, n-C12:0) => 2-Acyl-sn-glycero-3-phosphoethanolamine (n-C12:0) + Dodecanoate (n-C12:0) + H+  (periplasm)

170. Phospholipase A1 (phosphatidylethanolamine, n-C14:0) (periplasm) (PLIPA1E140pp)
   H2O + Phosphatidylethanolamine (ditetradecanoyl, n-C14:0) => 2-Acyl-sn-glycero-3-phosphoethanolamine (n-C14:0) + H+ + Tetradecanoate (n-C14:0)  (periplasm)

171. Phospholipase A1 (phosphatidylethanolamine, n-C14:1) (periplasm) (PLIPA1E141pp)
   H2O + Phosphatidylethanolamine (ditetradec-7-enoyl, n-C14:1) => 2-Acyl-sn-glycero-3-phosphoethanolamine (n-C14:1) + H+ + Tetradecenoate (n-C14:1)  (periplasm)

172. Phospholipase A1 (phosphatidylethanolamine, n-C16:1) (periplasm) (PLIPA1E161pp)
   H2O + Phosphatidylethanolamine (dihexadec-9enoyl, n-C16:1) => 2-Acyl-sn-glycero-3-phosphoethanolamine (n-C16:1) + H+ + Hexadecenoate (n-C16:1)  (periplasm)

173. Phospholipase A1 (phosphatidylethanolamine, n-C18:1) (periplasm) (PLIPA1E181pp)
   H2O + Phosphatidylethanolamine (dioctadec-11-enoyl, n-C18:1) => 2-Acyl-sn-glycero-3-phosphoethanolamine (n-C18:1) + H+ + Octadecenoate (n-C18:1)  (periplasm)

174. Phospholipase A2 (phosphatidylethanolamine, n-C16:0) (periplasm) (PLIPA2E160pp)
   H2O + Phosphatidylethanolamine (dihexadecanoyl, n-C16:0) => 1-Acyl-sn-glycero-3-phosphoethanolamine (n-C16:0) + H+ + Hexadecanoate (n-C16:0)  (periplasm)

175. Lysophospholipase L1 (2-acylglycerophosphoethanolamine, n-C16:0) (periplasm) (LPLIPAL1E160pp)
   1-Acyl-sn-glycero-3-phosphoethanolamine (n-C16:0) + H2O => Sn-Glycero-3-phosphoethanolamine + H+ + Hexadecanoate (n-C16:0)  (periplasm)
   Genes: WP_014234243.1

176. Glycerophosphodiester phosphodiesterase (Glycerophosphoethanolamine) (GPDDA2pp), EC 3.1.4.46
   Sn-Glycero-3-phosphoethanolamine + H2O => Ethanolamine + Glycerol 3-phosphate + H+  (periplasm)
   Genes: WP_020334316.1

177. Phospholipase A2 (phosphatidylethanolamine, n-C18:0) (periplasm) (PLIPA2E180pp)
   H2O + Phosphatidylethanolamine (dioctadecanoyl, n-C18:0) => 1-Acyl-sn-glycero-3-phosphoethanolamine (n-C18:0) + H+ + Octadecanoate (n-C18:0)  (periplasm)

178. Lysophospholipase L1 (2-acylglycerophosphoethanolamine, n-C18:0) (periplasm) (LPLIPAL1E180pp)
   1-Acyl-sn-glycero-3-phosphoethanolamine (n-C18:0) + H2O => Sn-Glycero-3-phosphoethanolamine + H+ + Octadecanoate (n-C18:0)  (periplasm)
   Genes: WP_014234243.1